Nitrate reduction (assimilation) in Alteromonas confluentis

Class: Nitrogen metabolism. Proteins placed by automatic annotation (unreviewed entries).

Other members. Genes: BFC18_04680 (A0A1E7ZEW8)
